# Redox homeostasis > tocopherol biosynthesis > tyrosine aminotransferase

Organism: Chenopodium quinoa
Source: MapMan bin assignment (PLAZA 5.0)

Genes assigned to this bin (1):
- AUR62036156

Identifier: 10.6.1
Parent bin: Redox homeostasis > tocopherol biosynthesis
